Lipid metabolism > galactolipid and sulfolipid biosynthesis > galactolipid galactosyltransferase (SFR2)
Lolium perenne, MapMan bin assignment (PLAZA 5.0)

Identifier: 5.3.4
Parent bin: Lipid metabolism > galactolipid and sulfolipid biosynthesis

Genes assigned to this bin (1):
- V3.Lp_chr4_0G13710
